L-serine biosynthesis in Flavobacterium cutihirudinis

Class: Amino-acid biosynthesis. Proteins placed by automatic annotation (unreviewed entries).

Sub-pathway: L-serine from 3-phospho-D-glycerate
Step 2 of 3: phosphoserine transaminase (EC 2.6.1.52). Genes: serC (BD847_0409, A0A3D9FZV6)
  O-phospho-L-serine + 2-oxoglutarate = 3-phosphooxypyruvate + L-glutamate [RHEA:14329]
  4-(phosphooxy)-L-threonine + 2-oxoglutarate = (R)-3-hydroxy-2-oxo-4-phosphooxybutanoate + L-glutamate [RHEA:16573]
Step 3 of 3: phosphoserine phosphatase (EC 3.1.3.3). Genes: BD847_3457 (A0A3D9FNK0)
  O-phospho-D-serine + H2O = D-serine + phosphate [RHEA:24873]
  O-phospho-L-serine + H2O = L-serine + phosphate [RHEA:21208]
